leucine degradation III

Organism: Saccharomyces cerevisiae S288C
Source: YeastCyc 27.5
This pathway was predicted computationally in this organism.

Reactions in order:
1. L-leucine + 2-oxoglutarate <=> L-glutamate + 4-methyl-2-oxopentanoate (EC 2.6.1.6, 2.6.1.42; BRANCHED-CHAINAMINOTRANSFERLEU-RXN)
   enzyme: branched-chain amino acid transaminase, encoded by BAT2 (YJR148W); evidence: PMID 8798704, 10989445, 8702755
   enzyme: L-leucine:2-oxoglutarate aminotransferase, encoded by BAT1 (YHR208W); evidence: experimental, PMID 8798704, 8702755
2. H+ + 4-methyl-2-oxopentanoate => 3-methylbutanal + CO2 (EC 4.1.1.72; RXN-7692)
   enzyme: keto-isocaproate decarboxylase, encoded by THI3 (YDL080C); cofactors: Mg2+, thiamine diphosphate; evidence: experimental, PMID 9341119
3. H+ + 3-methylbutanal + NADH <=> 3-methylbutanol + NAD+ (EC 1.1.1.1; RXN-7693)
   enzyme: 3-methylbutanol dehydrogenase, encoded by ADH5 (YBR145W); evidence: experimental, PMID 12499363. Note: Dickinson et al have shown that any one of the ethanol dehydrogenases (Adh1, Adh2, Adh3, Adh4, Adh5), as well as the formaldehyde dehydrogenase Sfa1, can catalyze the final step of amino acid catabolism (conversion of an aldehyde to a long chain or complex alcohol) in the yeast Saccharomyces cerevisiae [PMID 12499363].
   enzyme: 3-methylbutanol dehydrogenase, encoded by ADH4 (YGL256W), ADH2 (YMR303C), ADH1 (YOL086C); evidence: experimental, PMID 12499363
   enzyme: 3-methlbutanol dehydrogenase, encoded by ADH3 (YMR083W); evidence: experimental, PMID 12499363
   enzyme: 3-methylbutanol:NAD+ oxidoreductase, encoded by SFA1 (YDL168W); evidence: experimental, PMID 12499363. Note: Dickinson et al have shown that any one of the ethanol dehydrogenases (Adh1, Adh2, Adh3, Adh4, Adh5), as well as the formaldehyde dehydrogenase Sfa1, can catalyze the final step of amino acid catabolism (conversion of an aldehyde to a long chain or complex alcohol) in the yeast Saccharomyces cerevisiae [PMID 12499363].

Genes (10): BAT2, BAT1, THI3, ADH5, ADH4, ADH3, ADH2, ADH1, SFA1, GRE2

Identifier: PWY-5076
Synonyms: Ehrlich pathway
Pathway class: L-leucine Degradation
Evidence: computational
